One subsystem of Gut microbiome atlas model msp_1153, a genome-scale metabolic model of Dialister sp. UBA1703 (metagenomic species pangenome msp_1153): 16 reactions.
The model file names no subsystems; reactions are grouped by the subsystem or pathway that their identifiers have in BiGG, VMH, KEGG or MetaCyc, so a group may be only a fragment of its pathway.

- NADH + H+ + Dihydrofolate -> NAD + Tetrahydrofolate in the cytosol. 5,6,7,8-Tetrahydrofolate:NAD+ oxidoreductase (EC 1.5.1.3), no gene assigned.
- ATP + Formate + Tetrahydrofolate -> ADP + Phosphate + 10-Formyltetrahydrofolate in the cytosol. Formate:tetrahydrofolate ligase (ADP-forming) (EC 3.5.4.9, 6.3.4.3), no gene assigned.
- H2O + 5-10-Methenyltetrahydrofolate <-> H+ + 10-Formyltetrahydrofolate in the cytosol. 5,10-Methenyltetrahydrofolate 5-hydrolase(decyclizing) (EC 3.5.4.9, 6.3.4.3), no gene assigned.
- 10-Formyltetrahydrofolate + L-Methionyl-tRNA -> H+ + Tetrahydrofolate + N-Formylmethionyl-tRNA in the cytosol. 10-Formyltetrahydrofolate:L-methionyl-tRNA N-formyltransferase (EC 2.1.2.9), no gene assigned.
- 2 NADP + Tetrahydrofolate -> 2 NADPH + 2 H+ + Folate in the cytosol. dihydrofolate reductase (EC 1.5.1.3), no gene assigned.
- 2 NAD + Tetrahydrofolate <-> 2 NADH + 2 H+ + Folate in the cytosol. 5,6,7,8-Tetrahydrofolate:NAD+ oxidoreductase (EC 1.5.1.3), no gene assigned.
- NADPH + H+ + Dihydrofolate -> NADP + Tetrahydrofolate in the cytosol. 5,6,7,8-Tetrahydrofolate:NADP+ oxidoreductase (EC 1.5.1.3), no gene assigned.
- NADP + 5-10-Methylenetetrahydrofolate <-> NADPH + 5-10-Methenyltetrahydrofolate in the cytosol. 5,10-methylenetetrahydrofolate:NADP+ oxidoreductase (EC 1.5.1.5), no gene assigned.
- H2O + 5-10-Methenyltetrahydrofolate + GAR -> 2 H+ + Tetrahydrofolate + N-Formyl-GAR in the cytosol. rxn03005 (EC 2.1.2.2), no gene assigned.
- NADPH + H+ + 5-10-Methylenetetrahydrofolate -> NADP + 5-Methyltetrahydrofolate in the cytosol. 5-methyltetrahydrofolate:NADP+ oxidoreductase (EC 1.5.1.20, 1.7.99.5), no gene assigned.
- NAD + Dihydrofolate -> NADH + H+ + Folate in the cytosol. Dihydrofolate:NAD+ oxidoreductase (EC 1.5.1.3), no gene assigned.
- NADP + Dihydrofolate -> NADPH + H+ + Folate in the cytosol. Dihydrofolate:NADP+ oxidoreductase (EC 1.5.1.3), no gene assigned.
- ATP + 5-Formyltetrahydrofolate -> ADP + Phosphate + 5-10-Methenyltetrahydrofolate in the cytosol. 5-Formyltetrahydrofolate cyclo-ligase (ADP-forming) (EC 6.3.3.2), no gene assigned.
- 2 H+ + 5-Formiminotetrahydrofolate -> NH3 + 5-10-Methenyltetrahydrofolate in the cytosol. 5-Formiminotetrahydrofolate ammonia-lyase (cyclizing) (EC 4.3.1.4), no gene assigned.
- L-Glutamate + 5-Formyltetrahydrofolate -> H+ + Tetrahydrofolate + N-Formyl-L-glutamate in the cytosol. 5-Formyltetrahydrofolate:L-glutamate N-formiminotransferase (EC 2.1.2.5), no gene assigned.
- NADH + H+ + 5-10-Methylenetetrahydrofolate -> NAD + 5-Methyltetrahydrofolate in the cytosol. 5-methyltetrahydrofolate:NAD+ oxidoreductase (EC 1.5.1.20), no gene assigned.

Subsystem: One carbon pool by folate